Organism: Acidihalobacter aeolianus. Proteins placed by automatic annotation (unreviewed entries).

Sub-pathway: D-glycero-alpha-D-manno-heptose 7-phosphate and D-glycero-beta-D-manno-heptose 7-phosphate from sedoheptulose 7-phosphate
Step 1 of 1: D-sedoheptulose-7-phosphate isomerase (EC 5.3.1.28). Genes: gmhA (BJI67_13440, A0A1D8KAD1)
  2 D-sedoheptulose 7-phosphate = D-glycero-alpha-D-manno-heptose 7-phosphate + D-glycero-beta-D-manno-heptose 7-phosphate [RHEA:27489]

Pathway: D-glycero-D-manno-heptose 7-phosphate biosynthesis (carbohydrate biosynthesis) in Acidihalobacter aeolianus.
